Intracellular auxin transport

Organism: Nicotiana attenuata
Source: Plant Reactome R-NAT-8868949; GO: obsolete auxin homeostasis (GO:0010252)

Inferred computationally, by protein orthology, from the curated rice pathway; names of forms and residue numbers follow that pathway's proteins.

Parent pathway: Auxin transport

Steps (the source gives no order):

Step 1. PIN LIKES mediated auxin transport from endoplasmic reticulum to cytosol
IAA [endoplasmic reticulum lumen] => IAA [cytosol]
Enzyme or catalyst: PILS homolog auxin transporter [endoplasmic reticulum membrane], auxin transmembrane transporter activity
Where:
  IAA = indole-3-acetic acid
  PILS homolog auxin transporter = any of Homologues of PILS1, Homologues of PILS2, Homologues of PILS6a, Homologues of PILS7a
  Homologues of PILS1 = any of PILS1_0, PILS1_2, PILS1_1
  Homologues of PILS2 = any of PILS2_1, PILS2_0
  Homologues of PILS6a = any of PILS6_0, PILS6_1
  Homologues of PILS7a = any of PILS7, PILS5

Step 2. IAA transport from vacuolar lumen to cytoplasm: WAT1 mediated
IAA [plant-type vacuole lumen] => IAA [cytosol]
Enzyme or catalyst: Homologues of WAT1 homolog [plant-type vacuole membrane], auxin transmembrane transporter activity
Where:
  Homologues of WAT1 homolog = any of WAT1_0, WAT1_1

Genes (11): PILS1_0, PILS1_1, PILS1_2, PILS2_0, PILS2_1, PILS5, PILS6_0, PILS6_1, PILS7, WAT1_0, WAT1_1